Cysteine biosynthesis in Sulfurihydrogenibium azorense Az-Fu1

Genome GCF_000021545.1 (Aquificota); 1 of 8 orthologous groups present.

- CysK, Cysteine synthase (COG0031; EC 2.5.1.47): SULAZ_RS05180 (WP_012674712.1, 316 aa)
  O-acetyl-L-serine + hydrogen sulfide = L-cysteine + acetate
Not found in this genome: CysN (COG2895), MET3 (COG2046), CysC (COG0529), CysH (COG0175), CysJ (COG0369), CysI (COG0155), CysE (COG1045)
